MapMan bin: Cell wall organisation > cellulose > cellulose synthase complex (CSC)
Species: Solanum tuberosum
Database: MapMan bin assignment (PLAZA 5.0)
Identifier: 21.1.1
Parent bin: Cell wall organisation > cellulose
Child terms with annotated genes: Cell wall organisation > cellulose > cellulose synthase complex (CSC) > CSC components (12); Cell wall organisation > cellulose > cellulose synthase complex (CSC) > CSC assembly (2); Cell wall organisation > cellulose > cellulose synthase complex (CSC) > CSC trafficking (3); Cell wall organisation > cellulose > cellulose synthase complex (CSC) > microtubule-dependent CSC insertion (7); Cell wall organisation > cellulose > cellulose synthase complex (CSC) > secondary cell wall CSC (6)

Cell wall organisation > cellulose > cellulose synthase complex (CSC) > CSC components (12):
LOC102577470, PGSC0003DMG400028426, LOC102580651, LOC102578178, STCESA3, PGSC0003DMG400009481, LOC102598742, LOC102591463, LOC102577812, PGSC0003DMG400003822, LOC102577573, LOC102596032

Cell wall organisation > cellulose > cellulose synthase complex (CSC) > CSC assembly (2):
LOC102605422 PGSC0003DMG400006853

Cell wall organisation > cellulose > cellulose synthase complex (CSC) > CSC trafficking (3):
- LOC102581613 (uncharacterized membrane protein At1g16860-like)
- LOC102582608 (uncharacterized membrane protein At1g16860-like)
- LOC102604815 (uncharacterized membrane protein At1g16860-like)

Cell wall organisation > cellulose > cellulose synthase complex (CSC) > microtubule-dependent CSC insertion (7):
LOC102578865, LOC102579976, LOC102589271, LOC102590808, LOC102592145, LOC102596186, LOC102599779

Cell wall organisation > cellulose > cellulose synthase complex (CSC) > secondary cell wall CSC (6):
- LOC102596796 (uncharacterized LOC102596796)
- LOC107058682 (vegetative cell wall protein gp1-like)
- LOC107060814 (proline-rich receptor-like protein kinase PERK2)
- PGSC0003DMG400024811
- PGSC0003DMG400030777
- PGSC0003DMG400030778
